# Cell cycle > mitosis and meiosis > chromosome segregation > kinetochore proteins > Mis12 center kinetochore protein

Organism: Ostreococcus lucimarinus
Source: MapMan bin assignment (Mercator4 X4, Ensembl Plants 39)

Genes assigned to this bin (1):
- OSTLU_26189 (predicted protein)

Identifier: 13.3.3.2.3
Parent bin: Cell cycle > mitosis and meiosis > chromosome segregation > kinetochore proteins
